Organism: Triticum turgidum
Source: MapMan bin assignment (PLAZA 5.0)

Genes assigned to this bin (10):
TRITD3Av1G270700, TRITD2Bv1G087050, TRITD2Bv1G177930, TRITD2Av1G080430, TRITD3Av1G270710, TRITD6Av1G179240, TRITD3Bv1G265740, TRITD3Bv1G265750, TRITD6Bv1G168080, TRITD3Bv1G266110

MapMan bin: Phytohormone action > signalling peptides > CRP (cysteine-rich-peptide) category > RALF/RALFL-peptide activity > receptor CrRLK1L chaperone (LLG)
Identifier: 11.10.2.4.3
Parent bin: Phytohormone action > signalling peptides > CRP (cysteine-rich-peptide) category > RALF/RALFL-peptide activity
